L-arginine degradation via ADI pathway in Vibrio comitans NBRC 102076

Class: Amino-acid degradation. Proteins placed by automatic annotation (unreviewed entries).

Sub-pathway: carbamoyl phosphate from L-arginine
Step 1 of 2: arginine deiminase (EC 3.5.3.6). Genes: arcA (VCO01S_35680, A0A4Y3ITG4)
  L-arginine + H2O = L-citrulline + NH4(+) [RHEA:19597]
